Pathway: Sulfoquinovose metabolism - Leptothrix cholodnii
KEGG pathway lch00566
Organism: Leptothrix cholodnii (Prokaryotes > Bacteria > Betaproteobacteria > Leptothrix)
Genes are placed on KEGG's reference pathway by orthology. The organism may not use every step.

Reactions
* 6-Dehydro-D-glucose => D-Glucose. D-Glucose + NADP+ <=> 6-Dehydro-D-glucose + NADPH + H+ (R12997, EC 1.1.1.432). Catalysed by 6-dehydroglucose reductase: Lcho_1235.
* (2R)-3-Sulfolactate <=> 3-Sulfopyruvate. (2R)-3-Sulfolactate + NAD+ <=> 3-Sulfopyruvate + NADH + H+ (R07136, EC 1.1.1.37). Catalysed by malate dehydrogenase: Lcho_2708.
